A KEGG organism pathway
Organism: Brucella ceti TE28753-12 (Prokaryotes > Bacteria > Alphaproteobacteria > Brucella)
Genes are placed on KEGG's reference pathway by orthology. The organism may not use every step.
Only part of this genome's gene assignments is listed here.

[Genes]
  V568_100476: tRNA (5-methyl aminomethyl-2-thiouridylate)-methyltransferase [K00566; EC 2.8.1.13]
  V568_101040: hypothetical protein [K01011; EC 2.8.1.1, 2.8.1.2]
  V568_101431: molybdopterin biosynthesis protein MoaE [K03635; EC 2.8.1.12]
  V568_101149: molybdenum cofactor biosynthesis protein A [K03639; EC 4.1.99.22]
  V568_200865: molybdenum cofactor biosynthesis protein [K03831; EC 2.7.7.75]
  V568_100038: SirA family protein [K04085; EC 2.8.1.-]
  V568_102208: molybdopterin biosynthesis protein MoeB [K21029; EC 2.7.7.80]

This pathway is Sulfur relay system - Brucella ceti TE28753-12.
KEGG pathway bcee04122
Class: Genetic Information Processing > Folding, sorting and degradation
